Organism: Chromobacterium violaceum ATCC 12472. Proteins placed by automatic annotation (unreviewed entries).

Sub-pathway: acetoacetate from (S)-3-hydroxy-3-methylglutaryl-CoA
Step 1 of 1: hydroxymethylglutaryl-CoA lyase (EC 4.1.3.4). Genes: mvaB (CV_1759, Q7NX69)
  (3S)-3-hydroxy-3-methylglutaryl-CoA = acetoacetate + acetyl-CoA [RHEA:24404]

Pathway: (S)-3-hydroxy-3-methylglutaryl-CoA degradation (metabolic intermediate metabolism) in Chromobacterium violaceum ATCC 12472.
